7,8-dihydroneopterin triphosphate biosynthesis in Polaromonas vacuolata

Class: Cofactor biosynthesis. Proteins placed by automatic annotation (unreviewed entries).

Sub-pathway: 7,8-dihydroneopterin triphosphate from GTP
Step 1 of 1: GTP cyclohydrolase I (EC 3.5.4.16). Genes: folE (HC248_00555, A0A6H2H686)
  GTP + H2O = 7,8-dihydroneopterin 3'-triphosphate + formate + H(+) [RHEA:17473]
